Organism: Silvimonas terrae. Proteins placed by automatic annotation (unreviewed entries).

Sub-pathway: D-ribose 5-phosphate from D-ribulose 5-phosphate (non-oxidative stage)
Step 1 of 1: ribose-5-phosphate isomerase (EC 5.3.1.6). Genes: rpiA (HNQ50_002193, A0A840RGP8)
  aldehydo-D-ribose 5-phosphate = D-ribulose 5-phosphate [RHEA:14657]

Sub-pathway: D-glyceraldehyde 3-phosphate and beta-D-fructose 6-phosphate from D-ribose 5-phosphate and D-xylulose 5-phosphate (non-oxidative stage)
Step 2 of 3: transaldolase (EC 2.2.1.2). Genes: tal (HNQ50_003804, A0A840RKQ1)
  D-sedoheptulose 7-phosphate + D-glyceraldehyde 3-phosphate = D-erythrose 4-phosphate + beta-D-fructose 6-phosphate [RHEA:17053]

Sub-pathway: D-ribulose 5-phosphate from D-glucose 6-phosphate (oxidative stage)
Step 1 of 3: glucose-6-phosphate dehydrogenase (NADP(+)) (EC 1.1.1.49); glucose-6-phosphate dehydrogenase [NAD(P)(+)] (EC 1.1.1.363). Genes: zwf (HNQ50_003261, A0A840RHG3)
  D-glucose 6-phosphate + NADP(+) = 6-phospho-D-glucono-1,5-lactone + NADPH + H(+) [RHEA:15841]
Step 2 of 3: 6-phosphogluconolactonase (EC 3.1.1.31). Genes: pgl (HNQ50_003262, A0A840RJ21)
  6-phospho-D-glucono-1,5-lactone + H2O = 6-phospho-D-gluconate + H(+) [RHEA:12556]
Step 3 of 3: phosphogluconate dehydrogenase (NADP(+)-dependent, decarboxylating) (EC 1.1.1.44). Genes: HNQ50_000792 (A0A840RCN5)
  6-phospho-D-gluconate + NADP(+) = D-ribulose 5-phosphate + CO2 + NADPH [RHEA:10116]

Pathway: pentose phosphate pathway (carbohydrate degradation) in Silvimonas terrae.
